Protein lipoylation via endogenous pathway in Stenotrophomonas daejeonensis

Class: Protein modification. Proteins placed by automatic annotation (unreviewed entries).

Sub-pathway: protein N(6)-(lipoyl)lysine from octanoyl-[acyl-carrier-protein]
Step 1 of 2: lipoyl(octanoyl) transferase (EC 2.3.1.181). Genes: lipB (ABB34_09795, A0A0R0DS38)
  octanoyl-[ACP] + L-lysyl-[protein] = N(6)-octanoyl-L-lysyl-[protein] + holo-[ACP] + H(+) [RHEA:17665]
Step 2 of 2: lipoyl synthase (EC 2.8.1.8). Genes: lipA (ABB34_09790, A0A0R0E2T8)
  [[Fe-S] cluster scaffold protein carrying a second [4Fe-4S](2+) cluster] + N(6)-octanoyl-L-lysyl-[protein] + 2 oxidized [2Fe-2S]-[ferredoxin] + 2 S-adenosyl-L-methionine + 4 H(+) = [[Fe-S] cluster scaffold protein] + N(6)-[(R)-dihydrolipoyl]-L-lysyl-[protein] + 4 Fe(3+) + 2 hydrogen sulfide + 2 5'-deoxyadenosine + 2 L-methionine + 2 reduced [2Fe-2S]-[ferredoxin] [RHEA:16585]
